Organism: Paludibaculum fermentans P105, genome GCF_015277775.1 (Acidobacteriota); 11 of 12 orthologous groups of one pathway present.

- ModA, ABC-type molybdate transport system, periplasmic component (COG0725): IRI77_RS25300 (WP_194447776.1, 226 aa)
- ModB, ABC-type molybdate transport system, permease component (COG4149): IRI77_RS07635 (WP_194451476.1, 225 aa)
- MoaA, GTP 3',8-cyclase MoaA (COG2896; EC 4.1.99.22): IRI77_RS25175 (WP_194447754.1, 334 aa)
  GTP + AH2 + S-adenosyl-L-methionine = (8S)-3',8-cyclo-7,8-dihydroguanosine 5'-triphosphate + 5'-deoxyadenosine + L-methionine + A + H(+)
- MoaC, Molybdenum cofactor biosynthesis enzyme MoaC (COG0315; EC 4.6.1.17): IRI77_RS04155 (WP_194450822.1, 154 aa)
  (8S)-3',8-cyclo-7,8-dihydroguanosine 5'-triphosphate = cyclic pyranopterin phosphate + diphosphate
- MoaE, Molybdopterin synthase catalytic subunit MoaE (COG0314; EC 2.8.1.12): IRI77_RS05895 (WP_228486618.1, 238 aa)
  2 [molybdopterin-synthase sulfur-carrier protein]-C-terminal-Gly-aminoethanethioate + cyclic pyranopterin phosphate + H2O = molybdopterin + 2 [molybdopterin-synthase sulfur-carrier protein]-C-terminal Gly-Gly + 2 H(+)
- MoaD, Molybdopterin synthase sulfur carrier subunit MoaD (COG1977; EC 2.8.1.12): IRI77_RS05895 (WP_228486618.1, 238 aa), IRI77_RS28045 (WP_194448283.1, 92 aa)
  2 [molybdopterin-synthase sulfur-carrier protein]-C-terminal-Gly-aminoethanethioate + cyclic pyranopterin phosphate + H2O = molybdopterin + 2 [molybdopterin-synthase sulfur-carrier protein]-C-terminal Gly-Gly + 2 H(+)
- MobA, Molybdopterin-guanine dinucleotide biosynthesis protein A (COG0746; EC 2.7.7.77): IRI77_RS13220 (WP_194452519.1, 185 aa)
  Mo-molybdopterin + GTP + H(+) = Mo-molybdopterin guanine dinucleotide + diphosphate
- MobB, Molybdopterin-guanine dinucleotide biosynthesis adapter protein (COG1763): IRI77_RS29785 (WP_194448601.1, 133 aa)
- ThiF, Molybdopterin biosynthesis adenylyltransferase (COG0476; EC 2.7.7.80): IRI77_RS25040 (WP_194447728.1, 339 aa), IRI77_RS28050 (WP_228486352.1, 362 aa)
  [molybdopterin-synthase sulfur-carrier protein]-C-terminal Gly-Gly + ATP + H(+) = [molybdopterin-synthase sulfur-carrier protein]-C-terminal Gly-Gly-AMP + diphosphate
- MoeA, Molybdopterin Mo-transferase (COG0303; EC 2.10.1.1): IRI77_RS04160 (WP_194450823.1, 404 aa), IRI77_RS20140 (WP_194446818.1, 323 aa)
  adenylyl-molybdopterin + molybdate = Mo-molybdopterin + AMP + H(+)
- MoaB, Molybdopterin adenylyltransferase MoaB/MogA (COG0521; EC 2.7.7.75): IRI77_RS04150 (WP_194450821.1, 168 aa)
  molybdopterin + ATP + H(+) = adenylyl-molybdopterin + diphosphate
Not found in this genome: ModC (COG4148)

Pathway or system: Molybdopterin biosynthesis.
